IMP biosynthesis via salvage pathway in Actinomadura macrotermitis

Class: Purine metabolism. Proteins placed by automatic annotation (unreviewed entries).

Sub-pathway: IMP from hypoxanthine
Step 1 of 1: hypoxanthine phosphoribosyltransferase (EC 2.4.2.8). Genes: hpt (ACRB68_40120, A0A7K0BYJ4)
  GMP + diphosphate = guanine + 5-phospho-alpha-D-ribose 1-diphosphate [RHEA:25424]
  IMP + diphosphate = hypoxanthine + 5-phospho-alpha-D-ribose 1-diphosphate [RHEA:17973]
